EMBL GEMs Pseudoalteromonas denitrificans DSM 6059: Nucleotide Salvage Pathway
Organism: Pseudoalteromonas denitrificans DSM 6059
122 reactions and 82 genes.
The model file names no subsystems; reactions are grouped by the subsystem or pathway that their identifiers have in BiGG, VMH, KEGG or MetaCyc, so a group may be only a fragment of its pathway.

1. 2',3'-cyclic-nucleotide phosphodiesterase (UMP) (periplasm), EC 3.1.4.16
   2',3'-Cyclic UMP + H2O => 3'-UMP + H+  (periplasm)
   Genes: WP_091983380.1

2. 3'-nucleotidase (UMP) (periplasm), EC 3.1.3.6
   3'-UMP + H2O => Phosphate + Uridine  (periplasm)
   Genes: WP_091983380.1

3. 2',3'-cyclic-nucleotide phosphodiesterase (CMP) (periplasm), EC 3.1.4.16
   2',3'-Cyclic CMP + H2O => 3'-cmp + H+  (periplasm)
   Genes: WP_091983380.1

4. 3'-nucleotidase (CMP) (periplasm), EC 3.1.3.6
   3'-cmp + H2O => Cytidine + Phosphate  (periplasm)
   Genes: WP_091983380.1

5. 2',3'-cyclic-nucleotide phosphodiesterase (AMP) (periplasm), EC 3.1.4.16
   2',3'-Cyclic AMP + H2O => 3'-AMP + H+  (periplasm)
   Genes: WP_091983380.1

6. 3'-nucleotidase (AMP) (periplasm), EC 3.1.3.6
   3'-AMP + H2O => Adenosine + Phosphate  (periplasm)
   Genes: WP_091983380.1

7. 2',3'-cyclic-nucleotide phosphodiesterase (GMP) (periplasm), EC 3.1.4.16
   2',3'-Cyclic GMP + H2O => 3'-GMP + H+  (periplasm)
   Genes: WP_091983380.1

8. 3'-nucleotidase (GMP) (periplasm), EC 3.1.3.6
   3'-GMP + H2O => Guanosine + Phosphate  (periplasm)
   Genes: WP_091983380.1

9. Adenylate kinase, EC 2.7.4.3
   AMP + ATP <=> 2 ADP  (cytosol)
   Genes: WP_091990878.1

10. Adentylate kinase (GTP), EC 2.7.4.4
   AMP + GTP <=> ADP + GDP  (cytosol)
   Genes: WP_091990878.1

11. Adenylate cyclase, EC 4.6.1.1
   ATP => CAMP + Diphosphate  (cytosol)
   Genes: WP_091983379.1 or WP_091983496.1 or WP_091985311.1 or WP_091991717.1 or (WP_091980769.1 and WP_091983496.1)

12. 3',5'-cyclic-nucleotide phosphodiesterase, EC 3.1.4.53
   CAMP + H2O => AMP + H+  (cytosol)
   Genes: WP_091979912.1 or WP_091980786.1 or WP_091984306.1 or WP_091988285.1

13. ADPribose diphosphatase, EC 3.6.1.13
   ADPribose + H2O => AMP + 2 H+ + Alpha-D-Ribose 5-phosphate  (cytosol)
   Genes: WP_091978957.1 or WP_091990671.1 or WP_091991978.1

14. Ap4A synthetase, EC 2.7.7
   2 ATP + H+ => P1,P4-Bis(5'-adenosyl) tetraphosphate + Diphosphate  (cytosol)
   Genes: WP_091981450.1

15. Ap4A hydrolase, EC 3.6.1.41
   P1,P4-Bis(5'-adenosyl) tetraphosphate + H2O => 2 ADP + 2 H+  (cytosol)
   Genes: WP_091978807.1

16. ATP amine hydrolysis (spontaneous), EC 3.5.4.18
   ATP + H+ + H2O => ITP + Ammonium  (cytosol)
   Genes: none (spontaneous)

17. Adentylate kinase (ITP)
   AMP + ITP <=> ADP + IDP  (cytosol)
   Genes: WP_091990878.1

18. Nucleoside-triphosphatase (ITP), EC 3.6.1.5
   H2O + ITP => H+ + IDP + Phosphate  (cytosol)
   Genes: WP_091987104.1 or WP_091987520.1

19. Nucleoside triphosphate pyrophosphorylase (itp), EC 3.6.1.8
   H2O + ITP => H+ + IMP + Diphosphate  (cytosol)
   Genes: WP_091978945.1

20. 5'-nucleotidase (IMP), EC 3.1.3.5
   H2O + IMP => Inosine + Phosphate  (cytosol)
   Genes: WP_091979182.1 or WP_091979934.1

21. Insosine kinase, EC 2.7.1.73
   ATP + Inosine => ADP + H+ + IMP  (cytosol)
   Genes: WP_091990148.1

22. Purine-nucleoside phosphorylase (Inosine), EC 2.4.2.15
   Inosine + Phosphate <=> Hypoxanthine + Alpha-D-Ribose 1-phosphate  (cytosol)
   Genes: WP_091984625.1

23. Hypoxanthine dehydrogenase, EC 1.17.1.4
   H2O + Hypoxanthine + NAD+ => H+ + NADH + Xanthine  (cytosol)
   Genes: WP_091979731.1 or WP_091979737.1 or (WP_091983731.1 and WP_091983733.1)

24. Purine-nucleoside phosphorylase (Xanthosine), EC 2.4.2.1
   Phosphate + Xanthosine <=> Alpha-D-Ribose 1-phosphate + Xanthine  (cytosol)
   Genes: WP_091984625.1

25. Purine-nucleoside phosphorylase (Adenosine), EC 2.4.2.1
   Adenosine + Phosphate <=> Adenine + Alpha-D-Ribose 1-phosphate  (cytosol)
   Genes: WP_091984625.1

26. Adenine phosphoribosyltransferase, EC 2.4.2.8
   Adenine + 5-Phospho-alpha-D-ribose 1-diphosphate => AMP + Diphosphate  (cytosol)
   Genes: WP_091979559.1

27. Purine-nucleoside phosphorylase (Deoxyadenosine), EC 2.4.2.1
   Deoxyadenosine + Phosphate <=> 2-Deoxy-D-ribose 1-phosphate + Adenine  (cytosol)
   Genes: WP_091984625.1

28. Deoxyuridine phosphorylase, EC 2.4.2.4
   Deoxyuridine + Phosphate <=> 2-Deoxy-D-ribose 1-phosphate + Uracil  (cytosol)
   Genes: WP_091984625.1 or WP_091984628.1

29. Purine-nucleoside phosphorylase (Deoxyguanosine), EC 2.4.2.4
   Deoxyguanosine + Phosphate <=> 2-Deoxy-D-ribose 1-phosphate + Guanine  (cytosol)
   Genes: WP_091984625.1

30. Purine-nucleoside phosphorylase (Deoxyinosine), EC 2.4.2.4
   Deoxyinosine + Phosphate <=> 2-Deoxy-D-ribose 1-phosphate + Hypoxanthine  (cytosol)
   Genes: WP_091984625.1

31. Thymidine phosphorylase, EC 2.4.2.4
   Phosphate + Thymidine <=> 2-Deoxy-D-ribose 1-phosphate + Thymine  (cytosol)
   Genes: WP_091984628.1

32. Hypoxanthine phosphoribosyltransferase (Hypoxanthine), EC 2.4.2.8
   Hypoxanthine + 5-Phospho-alpha-D-ribose 1-diphosphate => IMP + Diphosphate  (cytosol)
   Genes: WP_091979027.1

33. Guanine deaminase, EC 3.5.4.3
   Guanine + H+ + H2O => Ammonium + Xanthine  (cytosol)
   Genes: WP_091983747.1

34. Xanthine dehydrogenase, EC 1.17.1.4
   H2O + NAD+ + Xanthine => H+ + NADH + Urate  (cytosol)
   Genes: WP_091979731.1 or WP_091979737.1 or (WP_091983731.1 and WP_091983733.1)

35. Xanthine phosphoribosyltransferase, EC 2.4.2.8
   5-Phospho-alpha-D-ribose 1-diphosphate + Xanthine => Diphosphate + Xanthosine 5'-phosphate  (cytosol)
   Genes: WP_091979027.1

36. 5'-nucleotidase (XMP), EC 3.1.3.5
   H2O + Xanthosine 5'-phosphate => Phosphate + Xanthosine  (cytosol)
   Genes: WP_091979182.1 or WP_091979934.1 or WP_091983380.1

37. Guanine phosphoribosyltransferase, EC 2.4.2.8
   Guanine + 5-Phospho-alpha-D-ribose 1-diphosphate => GMP + Diphosphate  (cytosol)
   Genes: WP_091979027.1

38. Guanylate kinase (GMP:ATP), EC 2.7.4.8
   ATP + GMP <=> ADP + GDP  (cytosol)
   Genes: WP_091986644.1

39. 5'-nucleotidase (GMP), EC 3.1.3.5
   GMP + H2O => Guanosine + Phosphate  (cytosol)
   Genes: WP_091979182.1 or WP_091979934.1 or WP_091983380.1

40. Guanosine kinase, EC 2.7.1.73
   ATP + Guanosine => ADP + GMP + H+  (cytosol)
   Genes: WP_091990148.1

41. Purine-nucleoside phosphorylase (Guanosine), EC 2.4.2.15
   Guanosine + Phosphate <=> Guanine + Alpha-D-Ribose 1-phosphate  (cytosol)
   Genes: WP_091984625.1

42. Pyrimidine-nucleoside phosphorylase (uracil), EC 2.4.2.3
   Phosphate + Uridine <=> Alpha-D-Ribose 1-phosphate + Uracil  (cytosol)
   Genes: WP_091979772.1

43. Uracil phosphoribosyltransferase, EC 2.4.2.9
   5-Phospho-alpha-D-ribose 1-diphosphate + Uracil => Diphosphate + UMP  (cytosol)
   Genes: WP_091982600.1 or WP_091983443.1 or WP_091983448.1

44. 5'-nucleotidase (UMP), EC 3.1.3.5
   H2O + UMP => Phosphate + Uridine  (cytosol)
   Genes: WP_091979182.1 or WP_091979934.1 or WP_091983380.1 or WP_091987516.1 or WP_091990217.1

45. Uridine kinase (GTP:Uridine), EC 2.7.1.48
   GTP + Uridine => GDP + H+ + UMP  (cytosol)
   Genes: WP_091988271.1

46. UMP kinase, EC 2.7.4.4
   ATP + UMP <=> ADP + UDP  (cytosol)
   Genes: WP_091981352.1 or WP_091987192.1

47. Cytosine deaminase, EC 3.5.4.1
   Cytosine + H+ + H2O => Ammonium + Uracil  (cytosol)
   Genes: WP_091983489.1 or WP_091990150.1

48. Cytidylate kinase (CMP), EC 2.7.4.25
   ATP + CMP <=> ADP + CDP  (cytosol)
   Genes: WP_091987192.1

49. Nucleoside-diphosphate kinase (ATP:CDP), EC 2.7.4.6
   ATP + CDP <=> ADP + CTP  (cytosol)
   Genes: WP_091983682.1 or WP_091990878.1

50. Nucleoside-triphosphatase (CTP), EC 3.6.1.5
   CTP + H2O => CDP + H+ + Phosphate  (cytosol)
   Genes: WP_091987104.1

51. Ribonucleoside-diphosphate reductase (CDP), EC 1.17.4.1
   CDP + Reduced thioredoxin => DCDP + H2O + Oxidized thioredoxin  (cytosol)
   Genes: WP_091990267.1 or (WP_091987168.1 and WP_091987173.1) or (WP_091987168.1 and WP_091987173.1 and WP_091990267.1)

52. Cytidylate kinase (dCMP), EC 2.7.4.25
   ATP + DCMP <=> ADP + DCDP  (cytosol)
   Genes: WP_091987192.1

53. Nucleoside-diphosphate kinase (ATP:dCDP), EC 2.7.4.6
   ATP + DCDP <=> ADP + DCTP  (cytosol)
   Genes: WP_091983682.1 or WP_091990878.1

54. DCTP deaminase, EC 3.5.4.13
   DCTP + H+ + H2O => DUTP + Ammonium  (cytosol)
   Genes: WP_091984743.1

55. Nucleoside-diphosphate kinase (ATP:dUDP), EC 2.7.4.6
   ATP + DUDP <=> ADP + DUTP  (cytosol)
   Genes: WP_091983682.1 or WP_091990878.1

56. Nucleoside triphosphate pyrophosphorylase (dctp), EC 3.6.1.65
   DCTP + H2O => DCMP + H+ + Diphosphate  (cytosol)
   Genes: WP_091990070.1

57. 5'-nucleotidase (dCMP), EC 3.1.3.89
   DCMP + H2O => Deoxycytidine + Phosphate  (cytosol)
   Genes: WP_091979182.1 or WP_091979934.1 or WP_091983380.1

58. Deoxycytidine deaminase, EC 3.5.4.5
   Deoxycytidine + H+ + H2O => Deoxyuridine + Ammonium  (cytosol)
   Genes: WP_091979774.1

59. Deoxyuridine kinase (ATP:Deoxyuridine), EC 2.7.1.21
   ATP + Deoxyuridine => ADP + DUMP + H+  (cytosol)
   Genes: WP_091979821.1

60. 5'-nucleotidase (dUMP), EC 3.1.3.89
   DUMP + H2O => Deoxyuridine + Phosphate  (cytosol)
   Genes: WP_091979182.1 or WP_091979934.1 or WP_091983380.1 or WP_091987516.1 or WP_091990217.1

61. Thymidylate synthase, EC 2.1.1.45
   DUMP + 5,10-Methylenetetrahydrofolate => 7,8-Dihydrofolate + DTMP  (cytosol)
   Genes: WP_091986382.1 or WP_091990124.1

62. DTMP kinase, EC 2.7.4.9
   ATP + DTMP <=> ADP + DTDP  (cytosol)
   Genes: WP_091986951.1 or WP_091988189.1

63. Nucleoside-diphosphate kinase (ATP:dTDP), EC 2.7.4.6
   ATP + DTDP <=> ADP + DTTP  (cytosol)
   Genes: WP_091983682.1 or WP_091990878.1

64. Nucleoside triphosphate pyrophosphorylase (dttp), EC 3.6.1.19
   DTTP + H2O => DTMP + H+ + Diphosphate  (cytosol)
   Genes: WP_091990070.1

65. 5'-nucleotidase (dTMP), EC 3.1.3.89
   DTMP + H2O => Phosphate + Thymidine  (cytosol)
   Genes: WP_091979182.1 or WP_091979934.1 or WP_091983380.1 or WP_091987516.1 or WP_091990217.1

66. Thymidine kinase (ATP:thymidine), EC 2.7.1.21
   ATP + Thymidine => ADP + DTMP + H+  (cytosol)
   Genes: WP_091979821.1

67. Uridylate kinase (dUMP), EC 2.7.4.9
   ATP + DUMP <=> ADP + DUDP  (cytosol)
   Genes: WP_091981352.1 or WP_091988189.1

68. Nucleoside triphosphate pyrophosphorylase (ctp), EC 3.6.1.8
   CTP + H2O => CMP + H+ + Diphosphate  (cytosol)
   Genes: WP_091990070.1

69. Ribonucleoside triphosphate reductase  CTP, EC 1.17.4.2
   CTP + Reduced thioredoxin => DCTP + H2O + Oxidized thioredoxin  (cytosol)
   Genes: WP_091987528.1 or WP_091990375.1

70. Diguanylate cyclase
   2 GTP => 2 Diphosphate + Cyclic diguanosine monophosphate  (cytosol)
   Genes: WP_091978938.1 or WP_091979060.1 or WP_091979379.1 or WP_091979739.1 or WP_091981070.1 or WP_091981298.1 or WP_091983779.1 or WP_091984064.1 or WP_091984798.1 or WP_091985247.1 or WP_091985437.1 or WP_091985601.1 or WP_091986539.1 or WP_091988510.1 or WP_091988632.1 or WP_091988635.1 or WP_091989616.1 or WP_091991570.1

71. GTP amine hydrolysis (spontaneous)
   GTP + H+ + H2O => Ammonium + XTP  (cytosol)
   Genes: none (spontaneous)

72. Nucleoside triphosphate pyrophosphorylase (xtp), EC 3.6.1.66
   H2O + XTP => H+ + Diphosphate + Xanthosine 5'-phosphate  (cytosol)
   Genes: WP_091978945.1

73. Guanylate cyclase, EC 4.6.1.2
   GTP => 3',5'-Cyclic GMP + Diphosphate  (cytosol)
   Genes: WP_091983496.1 or WP_091985311.1

74. 3',5'-cyclic-nucleotide phosphodiesterase, EC 3.1.4.35
   3',5'-Cyclic GMP + H2O => GMP + H+  (cytosol)
   Genes: WP_091980786.1 or WP_091984306.1 or WP_091988285.1

75. Linear diguanylate phosphodiesterase
   H2O + 5-Phosphoguanylyl(3->5)guanosine => 2 GMP + H+  (cytosol)

76. Nucleoside-diphosphate kinase (ATP:GDP), EC 2.7.4.6
   ATP + GDP <=> ADP + GTP  (cytosol)
   Genes: WP_091983682.1 or WP_091990878.1

77. Nucleoside-diphosphate kinase (ATP:UDP), EC 2.7.4.6
   ATP + UDP <=> ADP + UTP  (cytosol)
   Genes: WP_091983682.1 or WP_091990878.1

78. Nucleoside triphosphate pyrophosphorylase (utp), EC 3.6.1.8
   H2O + UTP => H+ + Diphosphate + UMP  (cytosol)
   Genes: WP_091990070.1

79. Ribonucleoside triphosphate reductase  UTP, EC 1.17.4.2
   Reduced thioredoxin + UTP => DUTP + H2O + Oxidized thioredoxin  (cytosol)
   Genes: WP_091987528.1 or WP_091990375.1

80. Ribonucleoside-triphosphate reductase (UTP) (flavodoxin)
   UTP + Flavodoxin (reduced) - obsolete => DUTP + H2O + Flavodoxin (oxidized) - obsolete  (cytosol)

81. Nicotinate-nucleotide adenylyltransferase, EC 2.7.7.18
   ATP + H+ + Nicotinate D-ribonucleotide <=> Deamino-NAD+ + Diphosphate  (cytosol)
   Genes: WP_091981981.1

82. 5'-nucleotidase (XMP), EC 3.1.3.5
   H2O + Xanthosine 5'-phosphate => Phosphate + Xanthosine  (periplasm)
   Genes: WP_091979934.1

83. 5'-nucleotidase (IMP), EC 3.1.3.5
   H2O + IMP => Inosine + Phosphate  (periplasm)
   Genes: WP_091979934.1

84. 5'-nucleotidase (dIMP) (periplasm)
   DIMP + H2O => Deoxyinosine + Phosphate  (periplasm)
   Genes: WP_091979934.1

85. 5'-nucleotidase (dUMP), EC 3.1.3.89
   DUMP + H2O => Deoxyuridine + Phosphate  (periplasm)
   Genes: WP_091979934.1

86. 5'-nucleotidase (UMP), EC 3.1.3.5
   H2O + UMP => Phosphate + Uridine  (periplasm)
   Genes: WP_091979934.1

87. 5'-nucleotidase (dCMP), EC 3.1.3.89
   DCMP + H2O => Deoxycytidine + Phosphate  (periplasm)
   Genes: WP_091979934.1

88. 5'-nucleotidase (CMP), EC 3.1.3.91
   CMP + H2O => Cytidine + Phosphate  (cytosol)
   Genes: WP_091979182.1 or WP_091979934.1 or WP_091983380.1

89. Cytidine deaminase, EC 3.5.4.5
   Cytidine + H+ + H2O => Ammonium + Uridine  (cytosol)
   Genes: WP_091979774.1

90. Cytidine kinase (GTP), EC 2.7.1.48
   Cytidine + GTP => CMP + GDP + H+  (cytosol)
   Genes: WP_091988271.1

91. 5'-nucleotidase (CMP), EC 3.1.3.91
   CMP + H2O => Cytidine + Phosphate  (periplasm)
   Genes: WP_091979934.1

92. 5'-nucleotidase (dTMP), EC 3.1.3.89
   DTMP + H2O => Phosphate + Thymidine  (periplasm)
   Genes: WP_091979934.1

93. 5'-nucleotidase (dAMP), EC 3.1.3.89
   DAMP + H2O => Deoxyadenosine + Phosphate  (periplasm)
   Genes: WP_091979934.1

94. 5'-nucleotidase (AMP), EC 3.1.3.5
   AMP + H2O => Adenosine + Phosphate  (cytosol)
   Genes: WP_091979182.1 or WP_091979934.1 or WP_091983380.1

95. Adenosine deaminase, EC 3.5.4.4
   Adenosine + H+ + H2O => Inosine + Ammonium  (cytosol)
   Genes: WP_091979671.1 or WP_091990248.1

96. Adenosine kinase, EC 2.7.1.74
   Adenosine + ATP => ADP + AMP + H+  (cytosol)
   Genes: WP_091990878.1

97. 5'-nucleotidase (AMP), EC 3.1.3.5
   AMP + H2O => Adenosine + Phosphate  (periplasm)
   Genes: WP_091979934.1

98. 5'-nucleotidase (dGMP), EC 3.1.3.89
   DGMP + H2O => Deoxyguanosine + Phosphate  (periplasm)
   Genes: WP_091979934.1

99. 5'-nucleotidase (GMP), EC 3.1.3.5
   GMP + H2O => Guanosine + Phosphate  (periplasm)
   Genes: WP_091979934.1

100. Nucleoside-triphosphatase (GTP), EC 3.6.5.6
   GTP + H2O => GDP + H+ + Phosphate  (cytosol)
   Genes: WP_091987104.1

101. Nucleoside triphosphate pyrophosphorylase (gtp), EC 3.6.1.8
   GTP + H2O => GMP + H+ + Diphosphate  (cytosol)
   Genes: WP_091988645.1 or WP_091990070.1

102. Nucleoside triphosphate pyrophosphorylase (atp), EC 3.6.1.8
   ATP + H2O => AMP + H+ + Diphosphate  (cytosol)
   Genes: WP_091990070.1

103. Nucleoside triphosphate tripolyhydrolase
   GTP + H2O => Guanosine + Inorganic triphosphate  (cytosol)
   Genes: WP_091986436.1 or WP_091991782.1

104. Pyruvate kinase(2), EC 2.7.1.40
   H+ + Phosphoenolpyruvate + UDP => Pyruvate + UTP  (cytosol)

105. Ribonucleoside-diphosphate reductase (ADP), EC 1.17.4.1
   ADP + Reduced thioredoxin => DADP + H2O + Oxidized thioredoxin  (cytosol)
   Genes: WP_091990267.1 or (WP_091987168.1 and WP_091987173.1) or (WP_091987168.1 and WP_091987173.1 and WP_091990267.1)

106. Deoxyadenylate kinase, EC 2.7.4.3
   ATP + DAMP <=> ADP + DADP  (cytosol)
   Genes: WP_091982684.1 or WP_091990878.1

107. Nucleoside-diphosphate kinase (ATP:dADP), EC 2.7.4.6
   ATP + DADP <=> ADP + DATP  (cytosol)
   Genes: WP_091983682.1 or WP_091990878.1

108. DATP amine hydrolysis (spontaneous)
   DATP + H+ + H2O => DITP + Ammonium  (cytosol)
   Genes: none (spontaneous)

109. Nucleoside triphosphate pyrophosphorylase (ditp), EC 3.6.1.66
   DITP + H2O => DIMP + H+ + Diphosphate  (cytosol)
   Genes: WP_091978945.1

110. 5'-nucleotidase (dIMP)
   DIMP + H2O => Deoxyinosine + Phosphate  (cytosol)
   Genes: WP_091979182.1

111. Nucleoside triphosphate pyrophosphorylase (datp), EC 3.6.1.19
   DATP + H2O => DAMP + H+ + Diphosphate  (cytosol)
   Genes: WP_091990070.1

112. 5'-nucleotidase (dAMP), EC 3.1.3.89
   DAMP + H2O => Deoxyadenosine + Phosphate  (cytosol)
   Genes: WP_091979182.1 or WP_091979934.1 or WP_091983380.1

113. Deoxyadenosine deaminase, EC 3.5.4.4
   Deoxyadenosine + H+ + H2O => Deoxyinosine + Ammonium  (cytosol)
   Genes: WP_091979671.1 or WP_091990248.1

114. Ribonucleoside-diphosphate reductase (GDP), EC 1.17.4.1
   GDP + Reduced thioredoxin => DGDP + H2O + Oxidized thioredoxin  (cytosol)
   Genes: WP_091990267.1 or (WP_091987168.1 and WP_091987173.1) or (WP_091987168.1 and WP_091987173.1 and WP_091990267.1)

115. Deoxyguanylate kinase (dGMP:ATP), EC 2.7.4.8
   ATP + DGMP <=> ADP + DGDP  (cytosol)
   Genes: WP_091986644.1

116. Nucleoside-diphosphate kinase (ATP:dGDP), EC 2.7.4.6
   ATP + DGDP <=> ADP + DGTP  (cytosol)
   Genes: WP_091983682.1 or WP_091990878.1

117. Nucleoside triphosphate pyrophosphorylase (dgtp), EC 3.6.1.19
   DGTP + H2O => DGMP + H+ + Diphosphate  (cytosol)
   Genes: WP_091988645.1 or WP_091990070.1

118. 5'-nucleotidase (dGMP), EC 3.1.3.89
   DGMP + H2O => Deoxyguanosine + Phosphate  (cytosol)
   Genes: WP_091979182.1 or WP_091979934.1 or WP_091983380.1

119. Nucleoside triphosphate tripolyhydrolase, EC 3.1.5.1
   DGTP + H2O => Deoxyguanosine + Inorganic triphosphate  (cytosol)
   Genes: WP_091986436.1 or WP_091991782.1

120. Ribonucleoside-diphosphate reductase (UDP), EC 1.17.4.1
   Reduced thioredoxin + UDP => DUDP + H2O + Oxidized thioredoxin  (cytosol)
   Genes: WP_091990267.1 or (WP_091987168.1 and WP_091987173.1) or (WP_091987168.1 and WP_091987173.1 and WP_091990267.1)

121. Ribonucleoside triphosphate reductase  ATP, EC 1.17.4.2
   ATP + Reduced thioredoxin => DATP + H2O + Oxidized thioredoxin  (cytosol)
   Genes: WP_091987528.1 or WP_091990375.1

122. Ribonucleoside triphosphate reductase  GTP, EC 1.17.4.2
   GTP + Reduced thioredoxin => DGTP + H2O + Oxidized thioredoxin  (cytosol)
   Genes: WP_091987528.1 or WP_091990375.1

Genes: WP_091983380.1, WP_091979671.1, WP_091990248.1, WP_091990878.1, WP_091983379.1, WP_091983496.1, WP_091985311.1, WP_091991717.1, WP_091980769.1, WP_091978957.1, WP_091990671.1, WP_091991978.1, WP_091979559.1, WP_091978807.1, WP_091981450.1, WP_091983489.1, WP_091990150.1, WP_091979774.1, WP_091988271.1, WP_091987192.1, WP_091982684.1, WP_091984743.1, WP_091986644.1, WP_091978938.1, WP_091979060.1, WP_091979379.1, WP_091979739.1, WP_091981070.1, WP_091981298.1, WP_091983779.1, WP_091984064.1, WP_091984798.1, WP_091985247.1, WP_091985437.1, WP_091985601.1, WP_091986539.1, WP_091988510.1, WP_091988632.1, WP_091988635.1, WP_091989616.1, WP_091991570.1, WP_091986951.1, WP_091988189.1, WP_091979821.1, WP_091984625.1, WP_091984628.1, WP_091990148.1, WP_091983747.1, WP_091979027.1, WP_091979731.1, WP_091979737.1, WP_091983731.1, WP_091983733.1, WP_091983682.1, WP_091981981.1, WP_091979182.1, WP_091979934.1, WP_091987516.1, WP_091990217.1, WP_091987104.1, WP_091987520.1, WP_091988645.1, WP_091990070.1, WP_091978945.1, WP_091986436.1, WP_091991782.1, WP_091979912.1, WP_091980786.1, WP_091984306.1, WP_091988285.1, WP_091979772.1, WP_091990267.1, WP_091987168.1, WP_091987173.1, WP_091987528.1, WP_091990375.1, WP_091986382.1, WP_091990124.1, WP_091981352.1, WP_091982600.1, WP_091983443.1, WP_091983448.1